Organism: Nocardia fluminea. Proteins placed by automatic annotation (unreviewed entries).

Sub-pathway: 1,4-dihydroxy-2-naphthoate from chorismate
Step 2 of 7: 2-succinyl-5-enolpyruvyl-6-hydroxy-3-cyclohexene-1-carboxylic-acid synthase (EC 2.2.1.9). Genes: menD (ATK86_3653, A0A2N3VCH4)
  isochorismate + 2-oxoglutarate + H(+) = 5-enolpyruvoyl-6-hydroxy-2-succinyl-cyclohex-3-ene-1-carboxylate + CO2 [RHEA:25593]
Step 4 of 7: o-succinylbenzoate synthase (EC 4.2.1.113). Genes: menC (ATK86_3174, A0A2N3VAZ0)
  (1R,6R)-6-hydroxy-2-succinyl-cyclohexa-2,4-diene-1-carboxylate = 2-succinylbenzoate + H2O [RHEA:10196]
Step 6 of 7: 1,4-dihydroxy-2-naphthoyl-CoA synthase (EC 4.1.3.36). Genes: menB (ATK86_3650, A0A2N3VC95)
  2-succinylbenzoyl-CoA + H(+) = 1,4-dihydroxy-2-naphthoyl-CoA + H2O [RHEA:26562]

Pathway: 1,4-dihydroxy-2-naphthoate biosynthesis (quinol/quinone metabolism) in Nocardia fluminea.
